MapMan bin: Protein modification > phosphorylation > TKL protein kinase superfamily > receptor-like protein kinase (RLCK-XV)
Species: Avicennia marina
Database: MapMan bin assignment (PLAZA 5.0)
Identifier: 18.4.1.44
Parent bin: Protein modification > phosphorylation > TKL protein kinase superfamily

Genes assigned to this bin (2):
- MSTRG.11144
- MSTRG.4706
